2-deoxy-D-ribose 1-phosphate degradation in Petrotoga mobilis SJ95

Class: Carbohydrate degradation. Proteins placed by automatic annotation (unreviewed entries).

Sub-pathway: D-glyceraldehyde 3-phosphate and acetaldehyde from 2-deoxy-alpha-D-ribose 1-phosphate
Step 2 of 2: deoxyribose-phosphate aldolase (EC 4.1.2.4). Genes: deoC (Pmob_0009, A9BEN0)
  2-deoxy-D-ribose 5-phosphate = D-glyceraldehyde 3-phosphate + acetaldehyde [RHEA:12821]
